CTP biosynthesis via de novo pathway in Fusobacterium ulcerans 12-1B

Class: Pyrimidine metabolism. Proteins placed by automatic annotation (unreviewed entries).

Sub-pathway: UDP from UMP (UMPK route)
Step 1 of 1: UMP kinase (EC 2.7.4.22). Genes: pyrH (HMPREF0402_03590, H1PYU7)
  UMP + ATP = UDP + ADP [RHEA:24400]

Sub-pathway: CTP from UDP
Step 2 of 2: CTP synthase (glutamine hydrolyzing) (EC 6.3.4.2). Genes: pyrG (HMPREF0402_02361, H1PVB8)
  UTP + L-glutamine + ATP + H2O = CTP + L-glutamate + ADP + phosphate + 2 H(+) [RHEA:26426]
  UTP + NH4(+) + ATP = CTP + ADP + phosphate + 2 H(+) [RHEA:16597]
  L-glutamine + H2O = L-glutamate + NH4(+) [RHEA:15889]
